ONIVA01G29960 targets (part 5 of 7)
Oryza nivara, PlantRegMap

Method: promoter scan with the factor's binding motif, no further support

Genes with the motif in their promoter, continued:
ONIVA06G11680, ONIVA06G11690, ONIVA06G11710, ONIVA06G11720, ONIVA06G11750, ONIVA06G11780, ONIVA06G11790, ONIVA06G11820, ONIVA06G11840, ONIVA06G11940, ONIVA06G11950, ONIVA06G11960, ONIVA06G11990, ONIVA06G12030, ONIVA06G12060, ONIVA06G12150, ONIVA06G12200, ONIVA06G12230, ONIVA06G12270, ONIVA06G12290, ONIVA06G12300, ONIVA06G12310, ONIVA06G12350, ONIVA06G12420, ONIVA06G12450,
ONIVA06G12570, ONIVA06G12620, ONIVA06G12650, ONIVA06G12680, ONIVA06G12700, ONIVA06G12720, ONIVA06G12770, ONIVA06G12810, ONIVA06G12840, ONIVA06G12850, ONIVA06G12870, ONIVA06G12880, ONIVA06G12890, ONIVA06G12940, ONIVA06G12950, ONIVA06G13010, ONIVA06G13070, ONIVA06G13120, ONIVA06G13150, ONIVA06G13170, ONIVA06G13180, ONIVA06G13250, ONIVA06G13300, ONIVA06G13330, ONIVA06G13350,
ONIVA06G13360, ONIVA06G13370, ONIVA06G13390, ONIVA06G13420, ONIVA06G13500, ONIVA06G13520, ONIVA06G13530, ONIVA06G13560, ONIVA06G13570, ONIVA06G13580, ONIVA06G13630, ONIVA06G13660, ONIVA06G13670, ONIVA06G13690, ONIVA06G13710, ONIVA06G13730, ONIVA06G13740, ONIVA06G13760, ONIVA06G13770, ONIVA06G13780, ONIVA06G13790, ONIVA06G13830, ONIVA06G13840, ONIVA06G13950, ONIVA06G13960,
ONIVA06G13980, ONIVA06G14020, ONIVA06G14060, ONIVA06G14210, ONIVA06G14250, ONIVA06G14290, ONIVA06G14380, ONIVA06G14430, ONIVA06G14450, ONIVA06G14460, ONIVA06G14470, ONIVA06G14500, ONIVA06G14550, ONIVA06G14560, ONIVA06G14570, ONIVA06G14580, ONIVA06G14610, ONIVA06G14650, ONIVA06G14660, ONIVA06G14670, ONIVA06G14710, ONIVA06G14720, ONIVA06G14730, ONIVA06G14740, ONIVA06G14750,
ONIVA06G14760, ONIVA06G14840, ONIVA06G14870, ONIVA06G14900, ONIVA06G14920, ONIVA06G14930, ONIVA06G14980, ONIVA06G15000, ONIVA06G15020, ONIVA06G15030, ONIVA06G15060, ONIVA06G15070, ONIVA06G15110, ONIVA06G15120, ONIVA06G15150, ONIVA06G15170, ONIVA06G15190, ONIVA06G15250, ONIVA06G15260, ONIVA06G15270, ONIVA06G15280, ONIVA06G15290, ONIVA06G15310, ONIVA06G15320, ONIVA06G15330,
ONIVA06G15370, ONIVA06G15400, ONIVA06G15440, ONIVA06G15460, ONIVA06G15470, ONIVA06G15480, ONIVA06G15520, ONIVA06G15540, ONIVA06G15570, ONIVA06G15580, ONIVA06G15680, ONIVA06G15690, ONIVA06G15700, ONIVA06G15710, ONIVA06G15760, ONIVA06G15780, ONIVA06G15800, ONIVA06G15820, ONIVA06G15850, ONIVA06G15870, ONIVA06G15890, ONIVA06G15940, ONIVA06G15970, ONIVA06G16000, ONIVA06G16040,
ONIVA06G16070, ONIVA06G16150, ONIVA06G16160, ONIVA06G16170, ONIVA06G16260, ONIVA06G16310, ONIVA06G16340, ONIVA06G16370, ONIVA06G16420, ONIVA06G16430, ONIVA06G16440, ONIVA06G16450, ONIVA06G16530, ONIVA06G16550, ONIVA06G16570, ONIVA06G16590, ONIVA06G16600, ONIVA06G16670, ONIVA06G16690, ONIVA06G16710, ONIVA06G16720, ONIVA06G16730, ONIVA06G16750, ONIVA06G16790, ONIVA06G16810,
ONIVA06G16840, ONIVA06G16880, ONIVA06G16910, ONIVA06G16930, ONIVA06G16940, ONIVA06G17050, ONIVA06G17070, ONIVA06G17100, ONIVA06G17150, ONIVA06G17160, ONIVA06G17180, ONIVA06G17190, ONIVA06G17240, ONIVA06G17280, ONIVA06G17320, ONIVA06G17330, ONIVA06G17360, ONIVA06G17390, ONIVA06G17420, ONIVA06G17450, ONIVA06G17530, ONIVA06G17570, ONIVA06G17610, ONIVA06G17640, ONIVA06G17670,
ONIVA06G17730, ONIVA06G17760, ONIVA06G17850, ONIVA06G17910, ONIVA06G17950, ONIVA06G17990, ONIVA06G18010, ONIVA06G18030, ONIVA06G18050, ONIVA06G18060, ONIVA06G18080, ONIVA06G18150, ONIVA06G18230, ONIVA06G18240, ONIVA06G18280, ONIVA06G18290, ONIVA06G18320, ONIVA06G18400, ONIVA06G18410, ONIVA06G18440, ONIVA06G18460, ONIVA06G18470, ONIVA06G18500, ONIVA06G18520, ONIVA06G18570,
ONIVA06G18590, ONIVA06G18600, ONIVA06G18620, ONIVA06G18650, ONIVA06G18730, ONIVA06G18760, ONIVA06G18770, ONIVA06G18780, ONIVA06G18790, ONIVA06G18810, ONIVA06G18870, ONIVA06G18910, ONIVA06G18950, ONIVA06G18960, ONIVA06G18970, ONIVA06G18980, ONIVA06G19000, ONIVA06G19020, ONIVA06G19090, ONIVA06G19120, ONIVA06G19150, ONIVA06G19160, ONIVA06G19180, ONIVA06G19210, ONIVA06G19230,
ONIVA06G19240, ONIVA06G19280, ONIVA06G19320, ONIVA06G19330, ONIVA06G19360, ONIVA06G19380, ONIVA06G19390, ONIVA06G19410, ONIVA06G19500, ONIVA06G19520, ONIVA06G19540, ONIVA06G19560, ONIVA06G19580, ONIVA06G19610, ONIVA06G19640, ONIVA06G19650, ONIVA06G19690, ONIVA06G19760, ONIVA06G19850, ONIVA06G19910, ONIVA06G19950, ONIVA06G20050, ONIVA06G20080, ONIVA06G20150, ONIVA06G20190,
ONIVA06G20210, ONIVA06G20220, ONIVA06G20230, ONIVA06G20270, ONIVA06G20390, ONIVA06G20420, ONIVA06G20510, ONIVA06G20520, ONIVA06G20530, ONIVA06G20540, ONIVA06G20560, ONIVA06G20610, ONIVA06G20630, ONIVA06G20640, ONIVA06G20650, ONIVA06G20660, ONIVA06G20680, ONIVA06G20690, ONIVA06G20710, ONIVA06G20730, ONIVA06G20760, ONIVA06G20780, ONIVA06G20800, ONIVA06G20840, ONIVA06G20850,
ONIVA06G20910, ONIVA06G20940, ONIVA06G20950, ONIVA06G20960, ONIVA06G21030, ONIVA06G21040, ONIVA06G21110, ONIVA06G21160, ONIVA06G21220, ONIVA06G21230, ONIVA06G21240, ONIVA06G21330, ONIVA06G21340, ONIVA06G21400, ONIVA06G21420, ONIVA06G21440, ONIVA06G21490, ONIVA06G21570, ONIVA06G21600, ONIVA06G21630, ONIVA06G21640, ONIVA06G21650, ONIVA06G21660, ONIVA06G21700, ONIVA06G21710,
ONIVA06G21730, ONIVA06G21760, ONIVA06G21830, ONIVA06G21840, ONIVA06G21860, ONIVA06G21880, ONIVA06G21910, ONIVA06G21970, ONIVA06G22000, ONIVA06G22010, ONIVA06G22080, ONIVA06G22100, ONIVA06G22110, ONIVA06G22130, ONIVA06G22170, ONIVA06G22200, ONIVA06G22210, ONIVA06G22270, ONIVA06G22280, ONIVA06G22290, ONIVA06G22300, ONIVA06G22330, ONIVA06G22340, ONIVA06G22350, ONIVA06G22360,
ONIVA06G22390, ONIVA06G22420, ONIVA06G22450, ONIVA06G22460, ONIVA06G22520, ONIVA06G22530, ONIVA06G22540, ONIVA06G22550, ONIVA06G22580, ONIVA06G22600, ONIVA06G22630, ONIVA06G22740, ONIVA06G22750, ONIVA06G22770, ONIVA06G22790, ONIVA06G22800, ONIVA06G22840, ONIVA06G22880, ONIVA06G22930, ONIVA06G23010, ONIVA06G23020, ONIVA06G23040, ONIVA06G23060, ONIVA06G23140, ONIVA06G23150,
ONIVA06G23170, ONIVA06G23180, ONIVA06G23190, ONIVA06G23220, ONIVA06G23260, ONIVA06G23270, ONIVA06G23300, ONIVA06G23340, ONIVA06G23370, ONIVA06G23390, ONIVA06G23440, ONIVA06G23460, ONIVA06G23480, ONIVA06G23580, ONIVA06G23650, ONIVA06G23750, ONIVA06G23770, ONIVA06G23790, ONIVA06G23800, ONIVA06G23830, ONIVA06G23840, ONIVA06G23860, ONIVA06G23880, ONIVA06G23900, ONIVA06G23910,
ONIVA06G23930, ONIVA06G23950, ONIVA06G23960, ONIVA06G23980, ONIVA06G24000, ONIVA06G24020, ONIVA06G24050, ONIVA06G24070, ONIVA06G24090, ONIVA06G24100, ONIVA06G24130, ONIVA06G24140, ONIVA06G24200, ONIVA06G24210, ONIVA06G24260, ONIVA06G24310, ONIVA06G24330, ONIVA06G24350, ONIVA06G24360, ONIVA06G24380, ONIVA06G24460, ONIVA06G24470, ONIVA06G24490, ONIVA06G24500, ONIVA06G24540,
ONIVA06G24560, ONIVA06G24590, ONIVA06G24650, ONIVA06G24700, ONIVA06G24710, ONIVA06G24730, ONIVA06G24740, ONIVA06G24750, ONIVA06G24760, ONIVA06G24770, ONIVA06G24790, ONIVA06G24820, ONIVA06G24840, ONIVA06G24880, ONIVA06G24900, ONIVA06G24950, ONIVA06G24960, ONIVA06G25040, ONIVA06G25050, ONIVA06G25060, ONIVA06G25090, ONIVA06G25100, ONIVA06G25110, ONIVA06G25140, ONIVA06G25150,
ONIVA06G25190, ONIVA06G25210, ONIVA06G25220, ONIVA06G25240, ONIVA06G25250, ONIVA06G25260, ONIVA06G25270, ONIVA06G25280, ONIVA06G25290, ONIVA06G25320, ONIVA06G25340, ONIVA06G25390, ONIVA06G25400, ONIVA06G25410, ONIVA06G25450, ONIVA06G25470, ONIVA06G25480, ONIVA06G25500, ONIVA06G25510, ONIVA06G25580, ONIVA06G25590, ONIVA06G25620, ONIVA06G25630, ONIVA06G25660, ONIVA06G25680,
ONIVA06G25710, ONIVA06G25720, ONIVA06G25730, ONIVA06G25740, ONIVA06G25760, ONIVA06G25830, ONIVA06G25850, ONIVA06G25860, ONIVA06G25870, ONIVA06G25880, ONIVA06G25890, ONIVA06G25910, ONIVA06G25920, ONIVA06G25930, ONIVA06G25960, ONIVA06G25980, ONIVA06G26010, ONIVA06G26040, ONIVA06G26050, ONIVA06G26060, ONIVA06G26070, ONIVA06G26100, ONIVA06G26130, ONIVA06G26140, ONIVA06G26150,
ONIVA06G26160, ONIVA06G26170, ONIVA06G26180, ONIVA06G26190, ONIVA06G26230, ONIVA06G26240, ONIVA06G26270, ONIVA06G26310, ONIVA06G26360, ONIVA06G26370, ONIVA06G26400, ONIVA06G26410, ONIVA06G26440, ONIVA06G26450, ONIVA06G26530, ONIVA06G26540, ONIVA06G26560, ONIVA06G26590, ONIVA06G26630, ONIVA06G26640, ONIVA06G26750, ONIVA06G26770, ONIVA06G26800, ONIVA06G26820, ONIVA06G26830,
ONIVA06G26840, ONIVA06G26920, ONIVA06G26950, ONIVA06G26960, ONIVA06G26970, ONIVA06G26990, ONIVA06G27020, ONIVA06G27040, ONIVA06G27080, ONIVA06G27100, ONIVA06G27140, ONIVA06G27170, ONIVA06G27180, ONIVA06G27190, ONIVA06G27200, ONIVA06G27210, ONIVA06G27250, ONIVA06G27260, ONIVA06G27270, ONIVA06G27280, ONIVA06G27410, ONIVA06G27450, ONIVA06G27460, ONIVA06G27480, ONIVA06G27490,
ONIVA06G27530, ONIVA06G27550, ONIVA06G27570, ONIVA06G27590, ONIVA06G27610, ONIVA06G27620, ONIVA06G27630, ONIVA06G27640, ONIVA06G27650, ONIVA06G27690, ONIVA06G27710, ONIVA06G27730, ONIVA06G27820, ONIVA06G27900, ONIVA06G27910, ONIVA06G27930, ONIVA06G27940, ONIVA06G27950, ONIVA06G27960, ONIVA06G27990, ONIVA06G28000, ONIVA06G28010, ONIVA06G28020, ONIVA06G28040, ONIVA06G28050,
ONIVA06G28070, ONIVA06G28080, ONIVA06G28110, ONIVA06G28160, ONIVA06G28220, ONIVA06G28230, ONIVA06G28240, ONIVA06G28250, ONIVA06G28260, ONIVA06G28290, ONIVA06G28300, ONIVA06G28320, ONIVA06G28350, ONIVA06G28360, ONIVA06G28370, ONIVA06G28390, ONIVA06G28410, ONIVA06G28490, ONIVA06G28500, ONIVA06G28520, ONIVA06G28530, ONIVA06G28540, ONIVA06G28640, ONIVA06G28660, ONIVA06G28680,
ONIVA06G28690, ONIVA06G28700, ONIVA06G28720, ONIVA06G28750, ONIVA06G28760, ONIVA06G28770, ONIVA06G28800, ONIVA06G28820, ONIVA06G28830, ONIVA06G28840, ONIVA06G28850, ONIVA06G28860, ONIVA06G28880, ONIVA06G28910, ONIVA06G28920, ONIVA06G28930, ONIVA06G28940, ONIVA06G28960, ONIVA06G28970, ONIVA06G29020, ONIVA06G29060, ONIVA06G29110, ONIVA06G29140, ONIVA06G29170, ONIVA06G29220,
ONIVA06G29230, ONIVA06G29250, ONIVA06G29270, ONIVA06G29300, ONIVA06G29360, ONIVA06G29390, ONIVA06G29400, ONIVA06G29420, ONIVA06G29450, ONIVA06G29460, ONIVA06G29490, ONIVA06G29500, ONIVA06G29540, ONIVA06G29560, ONIVA06G29570, ONIVA06G29580, ONIVA06G29590, ONIVA06G29620, ONIVA06G29630, ONIVA06G29650, ONIVA06G29670, ONIVA06G29710, ONIVA06G29720, ONIVA06G29730, ONIVA06G29740,
ONIVA06G29760, ONIVA06G29770, ONIVA06G29790, ONIVA06G29850, ONIVA06G29890, ONIVA06G29900, ONIVA06G29910, ONIVA06G29960, ONIVA06G29990, ONIVA06G30000, ONIVA06G30010, ONIVA06G30020, ONIVA06G30040, ONIVA06G30070, ONIVA06G30100, ONIVA06G30120, ONIVA06G30150, ONIVA06G30230, ONIVA06G30240, ONIVA06G30260, ONIVA06G30280, ONIVA06G30470, ONIVA06G30480, ONIVA06G30500, ONIVA06G30520,
ONIVA06G30540, ONIVA06G30560, ONIVA06G30590, ONIVA06G30600, ONIVA06G30610, ONIVA06G30720, ONIVA06G30730, ONIVA06G30760, ONIVA06G30770, ONIVA06G30780, ONIVA06G30790, ONIVA06G30830, ONIVA06G30850, ONIVA06G30870, ONIVA06G30880, ONIVA06G30950, ONIVA06G31020, ONIVA06G31060, ONIVA06G31090, ONIVA06G31120, ONIVA06G31130, ONIVA06G31140, ONIVA06G31180, ONIVA06G31190, ONIVA06G31200,
ONIVA06G31210, ONIVA06G31250, ONIVA06G31280, ONIVA06G31290, ONIVA06G31320, ONIVA06G31350, ONIVA06G31370, ONIVA06G31380, ONIVA06G31400, ONIVA06G31420, ONIVA06G31450, ONIVA06G31500, ONIVA06G31510, ONIVA06G31540, ONIVA07G00020, ONIVA07G00040, ONIVA07G00120, ONIVA07G00130, ONIVA07G00140, ONIVA07G00240, ONIVA07G00260, ONIVA07G00270, ONIVA07G00280, ONIVA07G00290, ONIVA07G00300,
ONIVA07G00350, ONIVA07G00380, ONIVA07G00390, ONIVA07G00400, ONIVA07G00430, ONIVA07G00450, ONIVA07G00460, ONIVA07G00470, ONIVA07G00510, ONIVA07G00520, ONIVA07G00530, ONIVA07G00540, ONIVA07G00570, ONIVA07G00580, ONIVA07G00590, ONIVA07G00610, ONIVA07G00620, ONIVA07G00630, ONIVA07G00640, ONIVA07G00650, ONIVA07G00690, ONIVA07G00710, ONIVA07G00720, ONIVA07G00780, ONIVA07G00870,
ONIVA07G00950, ONIVA07G00960, ONIVA07G00980, ONIVA07G00990, ONIVA07G01040, ONIVA07G01050, ONIVA07G01110, ONIVA07G01120, ONIVA07G01130, ONIVA07G01160, ONIVA07G01170, ONIVA07G01180, ONIVA07G01190, ONIVA07G01260, ONIVA07G01290, ONIVA07G01300, ONIVA07G01310, ONIVA07G01340, ONIVA07G01360, ONIVA07G01380, ONIVA07G01430, ONIVA07G01450, ONIVA07G01490, ONIVA07G01540, ONIVA07G01640,
ONIVA07G01660, ONIVA07G01670, ONIVA07G01680, ONIVA07G01700, ONIVA07G01710, ONIVA07G01730, ONIVA07G01740, ONIVA07G01750, ONIVA07G01760, ONIVA07G01810, ONIVA07G01860, ONIVA07G01870, ONIVA07G01880, ONIVA07G01900, ONIVA07G02070, ONIVA07G02080, ONIVA07G02090, ONIVA07G02110, ONIVA07G02130, ONIVA07G02140, ONIVA07G02160, ONIVA07G02190, ONIVA07G02210, ONIVA07G02220, ONIVA07G02230,
ONIVA07G02240, ONIVA07G02260, ONIVA07G02270, ONIVA07G02290, ONIVA07G02340, ONIVA07G02360, ONIVA07G02380, ONIVA07G02420, ONIVA07G02430, ONIVA07G02460, ONIVA07G02470, ONIVA07G02490, ONIVA07G02500, ONIVA07G02510, ONIVA07G02520, ONIVA07G02550, ONIVA07G02560, ONIVA07G02570, ONIVA07G02580, ONIVA07G02630, ONIVA07G02640, ONIVA07G02650, ONIVA07G02660, ONIVA07G02670, ONIVA07G02710,
ONIVA07G02720, ONIVA07G02730, ONIVA07G02740, ONIVA07G02780, ONIVA07G02810, ONIVA07G02820, ONIVA07G02880, ONIVA07G02890, ONIVA07G02920, ONIVA07G02950, ONIVA07G02990, ONIVA07G03000, ONIVA07G03030, ONIVA07G03100, ONIVA07G03110, ONIVA07G03120, ONIVA07G03180, ONIVA07G03260, ONIVA07G03280, ONIVA07G03290, ONIVA07G03310, ONIVA07G03320, ONIVA07G03340, ONIVA07G03350, ONIVA07G03360,
ONIVA07G03380, ONIVA07G03410, ONIVA07G03430, ONIVA07G03460, ONIVA07G03500, ONIVA07G03520, ONIVA07G03560, ONIVA07G03600, ONIVA07G03650, ONIVA07G03670, ONIVA07G03730, ONIVA07G03740, ONIVA07G03750, ONIVA07G03760, ONIVA07G03770, ONIVA07G03780, ONIVA07G03800, ONIVA07G03890, ONIVA07G03900, ONIVA07G03910, ONIVA07G03940, ONIVA07G03950, ONIVA07G03960, ONIVA07G03990, ONIVA07G04000,
ONIVA07G04010, ONIVA07G04020, ONIVA07G04060, ONIVA07G04100, ONIVA07G04110, ONIVA07G04150, ONIVA07G04160, ONIVA07G04170, ONIVA07G04190, ONIVA07G04200, ONIVA07G04220, ONIVA07G04230, ONIVA07G04240, ONIVA07G04280, ONIVA07G04320, ONIVA07G04360, ONIVA07G04530, ONIVA07G04540, ONIVA07G04610, ONIVA07G04620, ONIVA07G04650, ONIVA07G04680, ONIVA07G04740, ONIVA07G04750, ONIVA07G04760,
ONIVA07G04770, ONIVA07G04810, ONIVA07G04860, ONIVA07G04870, ONIVA07G04890, ONIVA07G04920, ONIVA07G04930, ONIVA07G04940, ONIVA07G04950, ONIVA07G05030, ONIVA07G05050, ONIVA07G05070, ONIVA07G05090, ONIVA07G05110, ONIVA07G05130, ONIVA07G05150, ONIVA07G05230, ONIVA07G05240, ONIVA07G05270, ONIVA07G05310, ONIVA07G05320, ONIVA07G05350, ONIVA07G05380, ONIVA07G05390, ONIVA07G05400,
ONIVA07G05410, ONIVA07G05420, ONIVA07G05430, ONIVA07G05440, ONIVA07G05470, ONIVA07G05520, ONIVA07G05530, ONIVA07G05550, ONIVA07G05560, ONIVA07G05570, ONIVA07G05580, ONIVA07G05640, ONIVA07G05650, ONIVA07G05700, ONIVA07G05720, ONIVA07G05730, ONIVA07G05750, ONIVA07G05760, ONIVA07G05780, ONIVA07G05810, ONIVA07G05850, ONIVA07G05920, ONIVA07G05930, ONIVA07G05940, ONIVA07G05950,
ONIVA07G05960, ONIVA07G06010, ONIVA07G06030, ONIVA07G06050, ONIVA07G06080, ONIVA07G06120, ONIVA07G06140, ONIVA07G06170, ONIVA07G06190, ONIVA07G06230, ONIVA07G06270, ONIVA07G06280, ONIVA07G06290, ONIVA07G06310, ONIVA07G06320, ONIVA07G06340, ONIVA07G06360, ONIVA07G06400, ONIVA07G06410, ONIVA07G06430, ONIVA07G06460, ONIVA07G06480, ONIVA07G06490, ONIVA07G06500, ONIVA07G06510,
ONIVA07G06520, ONIVA07G06540, ONIVA07G06560, ONIVA07G06570, ONIVA07G06620, ONIVA07G06660, ONIVA07G06670, ONIVA07G06690, ONIVA07G06760, ONIVA07G06770, ONIVA07G06780, ONIVA07G06790, ONIVA07G06800, ONIVA07G06860, ONIVA07G06920, ONIVA07G06940, ONIVA07G06950, ONIVA07G06990, ONIVA07G07000, ONIVA07G07030, ONIVA07G07070, ONIVA07G07100, ONIVA07G07110, ONIVA07G07120, ONIVA07G07150,
ONIVA07G07180, ONIVA07G07190, ONIVA07G07200, ONIVA07G07220, ONIVA07G07260, ONIVA07G07270, ONIVA07G07280, ONIVA07G07290, ONIVA07G07300, ONIVA07G07320, ONIVA07G07340, ONIVA07G07350, ONIVA07G07380, ONIVA07G07390, ONIVA07G07400, ONIVA07G07410, ONIVA07G07420, ONIVA07G07500, ONIVA07G07530, ONIVA07G07590, ONIVA07G07650, ONIVA07G07660, ONIVA07G07690, ONIVA07G07700, ONIVA07G07720,
ONIVA07G07750, ONIVA07G07770, ONIVA07G07840, ONIVA07G07890, ONIVA07G07910, ONIVA07G07970, ONIVA07G07990, ONIVA07G08000, ONIVA07G08020, ONIVA07G08030, ONIVA07G08060, ONIVA07G08120, ONIVA07G08150, ONIVA07G08160, ONIVA07G08200, ONIVA07G08220, ONIVA07G08230, ONIVA07G08290, ONIVA07G08310, ONIVA07G08370, ONIVA07G08400, ONIVA07G08410, ONIVA07G08420, ONIVA07G08430, ONIVA07G08520,
ONIVA07G08560, ONIVA07G08610, ONIVA07G08620, ONIVA07G08640, ONIVA07G08690, ONIVA07G08740, ONIVA07G08750, ONIVA07G08780, ONIVA07G08850, ONIVA07G08870, ONIVA07G08950, ONIVA07G09020, ONIVA07G09050, ONIVA07G09100, ONIVA07G09110, ONIVA07G09150, ONIVA07G09160, ONIVA07G09180, ONIVA07G09190, ONIVA07G09260, ONIVA07G09270, ONIVA07G09280, ONIVA07G09290, ONIVA07G09330, ONIVA07G09350,
ONIVA07G09360, ONIVA07G09370, ONIVA07G09390, ONIVA07G09430, ONIVA07G09500, ONIVA07G09510, ONIVA07G09530, ONIVA07G09540, ONIVA07G09630, ONIVA07G09640, ONIVA07G09680, ONIVA07G09880, ONIVA07G09930, ONIVA07G09940, ONIVA07G09950, ONIVA07G09980, ONIVA07G09990, ONIVA07G10060, ONIVA07G10080, ONIVA07G10090, ONIVA07G10180, ONIVA07G10200, ONIVA07G10210, ONIVA07G10240, ONIVA07G10250,
ONIVA07G10260, ONIVA07G10300, ONIVA07G10320, ONIVA07G10350, ONIVA07G10360, ONIVA07G10370, ONIVA07G10400, ONIVA07G10560, ONIVA07G10650, ONIVA07G10750, ONIVA07G10760, ONIVA07G10770, ONIVA07G10780, ONIVA07G10830, ONIVA07G10840, ONIVA07G10860, ONIVA07G10920, ONIVA07G10940, ONIVA07G11040, ONIVA07G11060, ONIVA07G11090, ONIVA07G11120, ONIVA07G11140, ONIVA07G11150, ONIVA07G11170,
ONIVA07G11180, ONIVA07G11200, ONIVA07G11220, ONIVA07G11260, ONIVA07G11300, ONIVA07G11320, ONIVA07G11340, ONIVA07G11360, ONIVA07G11420, ONIVA07G11440, ONIVA07G11450, ONIVA07G11470, ONIVA07G11490, ONIVA07G11500, ONIVA07G11610, ONIVA07G11700, ONIVA07G11780, ONIVA07G11790, ONIVA07G11800, ONIVA07G11820, ONIVA07G11850, ONIVA07G11870, ONIVA07G11880, ONIVA07G11890, ONIVA07G11910,
ONIVA07G11920, ONIVA07G11940, ONIVA07G11950, ONIVA07G11960, ONIVA07G11980, ONIVA07G12020, ONIVA07G12050, ONIVA07G12100, ONIVA07G12110, ONIVA07G12120, ONIVA07G12140, ONIVA07G12170, ONIVA07G12180, ONIVA07G12220, ONIVA07G12230, ONIVA07G12240, ONIVA07G12260, ONIVA07G12270, ONIVA07G12290, ONIVA07G12340, ONIVA07G12360, ONIVA07G12370, ONIVA07G12390, ONIVA07G12450, ONIVA07G12460,
ONIVA07G12490, ONIVA07G12540, ONIVA07G12610, ONIVA07G12630, ONIVA07G12640, ONIVA07G12650, ONIVA07G12700, ONIVA07G12760, ONIVA07G12780, ONIVA07G12790, ONIVA07G12820, ONIVA07G12840, ONIVA07G12850, ONIVA07G12880, ONIVA07G12950, ONIVA07G12960, ONIVA07G12970, ONIVA07G13030, ONIVA07G13040, ONIVA07G13070, ONIVA07G13110, ONIVA07G13130, ONIVA07G13140, ONIVA07G13150, ONIVA07G13210,
ONIVA07G13240, ONIVA07G13270, ONIVA07G13290, ONIVA07G13310, ONIVA07G13320, ONIVA07G13330, ONIVA07G13350, ONIVA07G13370, ONIVA07G13500, ONIVA07G13530, ONIVA07G13570, ONIVA07G13600, ONIVA07G13620, ONIVA07G13650, ONIVA07G13670, ONIVA07G13680, ONIVA07G13710, ONIVA07G13730, ONIVA07G13870, ONIVA07G13880, ONIVA07G13890, ONIVA07G13900, ONIVA07G13930, ONIVA07G13960, ONIVA07G14000,
ONIVA07G14090, ONIVA07G14110, ONIVA07G14160, ONIVA07G14170, ONIVA07G14200, ONIVA07G14220, ONIVA07G14240, ONIVA07G14300, ONIVA07G14310, ONIVA07G14320, ONIVA07G14340, ONIVA07G14350, ONIVA07G14360, ONIVA07G14370, ONIVA07G14400, ONIVA07G14410, ONIVA07G14440, ONIVA07G14470, ONIVA07G14480, ONIVA07G14510, ONIVA07G14520, ONIVA07G14530, ONIVA07G14550, ONIVA07G14580, ONIVA07G14610,
ONIVA07G14640, ONIVA07G14650, ONIVA07G14690, ONIVA07G14710, ONIVA07G14720, ONIVA07G14730, ONIVA07G14750, ONIVA07G14760, ONIVA07G14810, ONIVA07G14820, ONIVA07G14860, ONIVA07G14880, ONIVA07G14910, ONIVA07G14920, ONIVA07G14980, ONIVA07G14990, ONIVA07G15080, ONIVA07G15090, ONIVA07G15110, ONIVA07G15140, ONIVA07G15170, ONIVA07G15180, ONIVA07G15210, ONIVA07G15220, ONIVA07G15230,
ONIVA07G15260, ONIVA07G15280, ONIVA07G15290, ONIVA07G15300, ONIVA07G15330, ONIVA07G15350, ONIVA07G15360, ONIVA07G15400, ONIVA07G15410, ONIVA07G15430, ONIVA07G15440, ONIVA07G15460, ONIVA07G15490, ONIVA07G15500, ONIVA07G15520, ONIVA07G15530, ONIVA07G15610, ONIVA07G15620, ONIVA07G15640, ONIVA07G15690, ONIVA07G15830, ONIVA07G15850, ONIVA07G15860, ONIVA07G15890, ONIVA07G15900,
ONIVA07G15930, ONIVA07G15940, ONIVA07G15960, ONIVA07G15990, ONIVA07G16030, ONIVA07G16060, ONIVA07G16130, ONIVA07G16160, ONIVA07G16170, ONIVA07G16220, ONIVA07G16230, ONIVA07G16240, ONIVA07G16260, ONIVA07G16290, ONIVA07G16300, ONIVA07G16310, ONIVA07G16320, ONIVA07G16330, ONIVA07G16350, ONIVA07G16380, ONIVA07G16400, ONIVA07G16420, ONIVA07G16470, ONIVA07G16480, ONIVA07G16490,
ONIVA07G16510, ONIVA07G16520, ONIVA07G16540, ONIVA07G16560, ONIVA07G16640, ONIVA07G16650, ONIVA07G16670, ONIVA07G16680, ONIVA07G16700, ONIVA07G16720, ONIVA07G16730, ONIVA07G16770, ONIVA07G16780, ONIVA07G16830, ONIVA07G16850, ONIVA07G16860, ONIVA07G16890, ONIVA07G16910, ONIVA07G16930, ONIVA07G16940, ONIVA07G16950, ONIVA07G16980, ONIVA07G16990, ONIVA07G17020, ONIVA07G17040,
ONIVA07G17050, ONIVA07G17060, ONIVA07G17070, ONIVA07G17080, ONIVA07G17110, ONIVA07G17130, ONIVA07G17160, ONIVA07G17170, ONIVA07G17210, ONIVA07G17220, ONIVA07G17230, ONIVA07G17320, ONIVA07G17360, ONIVA07G17370, ONIVA07G17380, ONIVA07G17400, ONIVA07G17410, ONIVA07G17420, ONIVA07G17490, ONIVA07G17520, ONIVA07G17540, ONIVA07G17550, ONIVA07G17560, ONIVA07G17580, ONIVA07G17590,
ONIVA07G17640, ONIVA07G17660, ONIVA07G17670, ONIVA07G17690, ONIVA07G17720, ONIVA07G17770, ONIVA07G17800, ONIVA07G17810, ONIVA07G17830, ONIVA07G17860, ONIVA07G17880, ONIVA07G17910, ONIVA07G17920, ONIVA07G17940, ONIVA07G17970, ONIVA07G17980, ONIVA07G17990, ONIVA07G18000, ONIVA07G18010, ONIVA07G18070, ONIVA07G18080, ONIVA07G18090, ONIVA07G18110, ONIVA07G18130, ONIVA07G18140,
ONIVA07G18190, ONIVA07G18330, ONIVA07G18350, ONIVA07G18390, ONIVA07G18400, ONIVA07G18410, ONIVA07G18420, ONIVA07G18460, ONIVA07G18500, ONIVA07G18510, ONIVA07G18520, ONIVA07G18530, ONIVA07G18640, ONIVA07G18650, ONIVA07G18660, ONIVA07G18730, ONIVA07G18750, ONIVA07G18760, ONIVA07G18780, ONIVA07G18810, ONIVA07G18820, ONIVA07G18830, ONIVA07G18850, ONIVA07G18920, ONIVA07G18970,
ONIVA07G18980, ONIVA07G18990, ONIVA07G19030, ONIVA07G19040, ONIVA07G19070, ONIVA07G19080, ONIVA07G19090, ONIVA07G19100, ONIVA07G19140, ONIVA07G19150, ONIVA07G19160, ONIVA07G19200, ONIVA07G19220, ONIVA07G19230, ONIVA07G19260, ONIVA07G19270, ONIVA07G19300, ONIVA07G19360, ONIVA07G19420, ONIVA07G19440, ONIVA07G19460, ONIVA07G19480, ONIVA07G19500, ONIVA07G19520, ONIVA07G19530,
ONIVA07G19550, ONIVA07G19580, ONIVA07G19590, ONIVA07G19620, ONIVA07G19630, ONIVA07G19640, ONIVA07G19670, ONIVA07G19720, ONIVA07G19840, ONIVA07G19850, ONIVA07G19860, ONIVA07G19910, ONIVA07G19930, ONIVA07G19950, ONIVA07G19960, ONIVA07G19970, ONIVA07G19980, ONIVA07G19990, ONIVA07G20000, ONIVA07G20010, ONIVA07G20040, ONIVA07G20050, ONIVA07G20060, ONIVA07G20080, ONIVA07G20110,
ONIVA07G20160, ONIVA07G20180, ONIVA07G20220, ONIVA07G20230, ONIVA07G20240, ONIVA07G20250, ONIVA07G20260, ONIVA07G20280, ONIVA07G20290, ONIVA07G20320, ONIVA07G20330, ONIVA07G20340, ONIVA07G20350, ONIVA07G20370, ONIVA07G20380, ONIVA07G20390, ONIVA07G20450, ONIVA07G20470, ONIVA07G20480, ONIVA07G20490, ONIVA07G20560, ONIVA07G20580, ONIVA07G20660, ONIVA07G20670, ONIVA07G20680,
ONIVA07G20700, ONIVA07G20720, ONIVA07G20740, ONIVA07G20770, ONIVA07G20790, ONIVA07G20810, ONIVA07G20830, ONIVA07G20850, ONIVA07G20900, ONIVA07G20920, ONIVA07G20930, ONIVA07G20970, ONIVA07G21050, ONIVA07G21060, ONIVA07G21070, ONIVA07G21110, ONIVA07G21120, ONIVA07G21130, ONIVA07G21150, ONIVA07G21180, ONIVA07G21190, ONIVA07G21210, ONIVA07G21220, ONIVA07G21300, ONIVA07G21320,
ONIVA07G21370, ONIVA07G21390, ONIVA07G21400, ONIVA07G21420, ONIVA07G21430, ONIVA07G21450, ONIVA07G21470, ONIVA07G21560, ONIVA07G21580, ONIVA07G21590, ONIVA07G21610, ONIVA07G21620, ONIVA07G21630, ONIVA07G21690, ONIVA07G21700, ONIVA07G21710, ONIVA07G21720, ONIVA07G21740, ONIVA07G21750, ONIVA07G21760, ONIVA07G21850, ONIVA07G21890, ONIVA07G21920, ONIVA07G21960, ONIVA07G21990,
ONIVA07G22010, ONIVA07G22060, ONIVA07G22070, ONIVA07G22080, ONIVA07G22090, ONIVA07G22110, ONIVA07G22130, ONIVA07G22140, ONIVA07G22150, ONIVA07G22160, ONIVA07G22190, ONIVA07G22200, ONIVA07G22220, ONIVA07G22230, ONIVA07G22240, ONIVA07G22250, ONIVA07G22260, ONIVA07G22340, ONIVA07G22390, ONIVA07G22400, ONIVA07G22410, ONIVA07G22430, ONIVA07G22450, ONIVA07G22480, ONIVA07G22490,
ONIVA07G22550, ONIVA07G22560, ONIVA07G22570, ONIVA07G22580, ONIVA07G22610, ONIVA07G22620, ONIVA07G22650, ONIVA07G22740, ONIVA07G22770, ONIVA07G22790, ONIVA07G22800, ONIVA07G22810, ONIVA07G22820, ONIVA07G22830, ONIVA07G22870, ONIVA07G22880, ONIVA07G22910, ONIVA07G22920, ONIVA07G22930, ONIVA07G22940, ONIVA07G22950, ONIVA07G22990, ONIVA07G23010, ONIVA07G23030, ONIVA07G23050,
ONIVA07G23060, ONIVA07G23070, ONIVA07G23080, ONIVA07G23110, ONIVA07G23160, ONIVA07G23180, ONIVA07G23190, ONIVA07G23220, ONIVA07G23230, ONIVA07G23250, ONIVA07G23260, ONIVA07G23290, ONIVA07G23320, ONIVA07G23340, ONIVA07G23360, ONIVA07G23370, ONIVA07G23390, ONIVA07G23400, ONIVA07G23450, ONIVA07G23470, ONIVA07G23480, ONIVA07G23530, ONIVA07G23540, ONIVA07G23580, ONIVA07G23610,
ONIVA07G23620, ONIVA07G23630, ONIVA07G23690, ONIVA07G23700, ONIVA07G23710, ONIVA07G23740, ONIVA07G23750, ONIVA07G23760, ONIVA07G23810, ONIVA07G23830, ONIVA07G23880, ONIVA07G23900, ONIVA07G23930, ONIVA07G23940, ONIVA07G23950, ONIVA07G23970, ONIVA07G23980, ONIVA07G24000, ONIVA07G24010, ONIVA07G24020, ONIVA07G24080, ONIVA07G24090, ONIVA07G24110, ONIVA07G24120, ONIVA07G24160,
ONIVA07G24170, ONIVA07G24190, ONIVA07G24200, ONIVA07G24210, ONIVA07G24250, ONIVA07G24300, ONIVA07G24330, ONIVA07G24350, ONIVA07G24380, ONIVA07G24410, ONIVA07G24430, ONIVA07G24490, ONIVA07G24540, ONIVA07G24550, ONIVA07G24590, ONIVA07G24640, ONIVA07G24660, ONIVA07G24680, ONIVA07G24690, ONIVA07G24700, ONIVA07G24720, ONIVA07G24740, ONIVA07G24750, ONIVA07G24760, ONIVA07G24780,
ONIVA07G24820, ONIVA07G24850, ONIVA07G24860, ONIVA07G24870, ONIVA07G24890, ONIVA07G24930, ONIVA07G24940, ONIVA07G24950, ONIVA07G24960, ONIVA07G24970, ONIVA07G24980, ONIVA07G25000, ONIVA07G25010, ONIVA07G25020, ONIVA07G25060, ONIVA07G25080, ONIVA07G25090, ONIVA07G25110, ONIVA07G25150, ONIVA07G25260, ONIVA07G25270, ONIVA07G25360, ONIVA07G25370, ONIVA07G25430, ONIVA07G25440,
ONIVA07G25460, ONIVA07G25470, ONIVA07G25480, ONIVA07G25510, ONIVA07G25570, ONIVA07G25620, ONIVA07G25670, ONIVA07G25740, ONIVA07G25770, ONIVA07G25840, ONIVA07G25910, ONIVA07G25940, ONIVA07G25960, ONIVA07G25990, ONIVA07G26000, ONIVA07G26060, ONIVA07G26090, ONIVA07G26110, ONIVA07G26130, ONIVA07G26180, ONIVA07G26220, ONIVA07G26290, ONIVA07G26370, ONIVA07G26440, ONIVA07G26460,
ONIVA07G26470, ONIVA07G26500, ONIVA07G26570, ONIVA07G26610, ONIVA07G26620, ONIVA07G26650, ONIVA07G26660, ONIVA07G26680, ONIVA07G26690, ONIVA07G26710, ONIVA07G26750, ONIVA07G26770, ONIVA07G26810, ONIVA07G26840, ONIVA07G26860, ONIVA07G26900, ONIVA07G26910, ONIVA07G26940, ONIVA07G26960, ONIVA07G26970, ONIVA07G26990, ONIVA07G27010, ONIVA07G27020, ONIVA07G27030, ONIVA07G27040,
ONIVA07G27050, ONIVA07G27110, ONIVA07G27200, ONIVA08G00050, ONIVA08G00090, ONIVA08G00100, ONIVA08G00110, ONIVA08G00120, ONIVA08G00160, ONIVA08G00180, ONIVA08G00200, ONIVA08G00230, ONIVA08G00270, ONIVA08G00290, ONIVA08G00320, ONIVA08G00360, ONIVA08G00390, ONIVA08G00430, ONIVA08G00490, ONIVA08G00500, ONIVA08G00510, ONIVA08G00520, ONIVA08G00540, ONIVA08G00550, ONIVA08G00620,
ONIVA08G00650, ONIVA08G00660, ONIVA08G00710, ONIVA08G00730, ONIVA08G00740, ONIVA08G00750, ONIVA08G00760, ONIVA08G00770, ONIVA08G00840, ONIVA08G00890, ONIVA08G00930, ONIVA08G00940, ONIVA08G00950, ONIVA08G00980, ONIVA08G01000, ONIVA08G01020, ONIVA08G01040, ONIVA08G01050, ONIVA08G01160, ONIVA08G01170, ONIVA08G01180, ONIVA08G01210, ONIVA08G01240, ONIVA08G01270, ONIVA08G01280,
ONIVA08G01290, ONIVA08G01310, ONIVA08G01320, ONIVA08G01330, ONIVA08G01340, ONIVA08G01350, ONIVA08G01370, ONIVA08G01380, ONIVA08G01390, ONIVA08G01410, ONIVA08G01420, ONIVA08G01510, ONIVA08G01520, ONIVA08G01540, ONIVA08G01550, ONIVA08G01570, ONIVA08G01600, ONIVA08G01610, ONIVA08G01620, ONIVA08G01640, ONIVA08G01650, ONIVA08G01670, ONIVA08G01690, ONIVA08G01710, ONIVA08G01720,
ONIVA08G01730, ONIVA08G01740, ONIVA08G01750, ONIVA08G01790, ONIVA08G01800, ONIVA08G01820, ONIVA08G01830, ONIVA08G01840, ONIVA08G01870, ONIVA08G01900, ONIVA08G01910, ONIVA08G01930, ONIVA08G01940, ONIVA08G01950, ONIVA08G01990, ONIVA08G02000, ONIVA08G02010, ONIVA08G02050, ONIVA08G02080, ONIVA08G02090, ONIVA08G02110, ONIVA08G02150, ONIVA08G02230, ONIVA08G02310, ONIVA08G02350,
ONIVA08G02360, ONIVA08G02380, ONIVA08G02410, ONIVA08G02420, ONIVA08G02430, ONIVA08G02450, ONIVA08G02460, ONIVA08G02470, ONIVA08G02480, ONIVA08G02510, ONIVA08G02520, ONIVA08G02540, ONIVA08G02550, ONIVA08G02590, ONIVA08G02600, ONIVA08G02610, ONIVA08G02640, ONIVA08G02680, ONIVA08G02690, ONIVA08G02700, ONIVA08G02710, ONIVA08G02720, ONIVA08G02730, ONIVA08G02740, ONIVA08G02750,
ONIVA08G02770, ONIVA08G02780, ONIVA08G02790, ONIVA08G02800, ONIVA08G02880, ONIVA08G02890, ONIVA08G02900, ONIVA08G02930, ONIVA08G02950, ONIVA08G02960, ONIVA08G02970, ONIVA08G03000, ONIVA08G03020, ONIVA08G03070, ONIVA08G03120, ONIVA08G03140, ONIVA08G03150, ONIVA08G03180, ONIVA08G03210, ONIVA08G03230, ONIVA08G03240, ONIVA08G03250, ONIVA08G03260, ONIVA08G03270, ONIVA08G03280,
ONIVA08G03290, ONIVA08G03300, ONIVA08G03310, ONIVA08G03340, ONIVA08G03350, ONIVA08G03370, ONIVA08G03380, ONIVA08G03410, ONIVA08G03430, ONIVA08G03460, ONIVA08G03500, ONIVA08G03510, ONIVA08G03520, ONIVA08G03530, ONIVA08G03550, ONIVA08G03560, ONIVA08G03570, ONIVA08G03580, ONIVA08G03600, ONIVA08G03610, ONIVA08G03640, ONIVA08G03650, ONIVA08G03700, ONIVA08G03720, ONIVA08G03780,
ONIVA08G03790, ONIVA08G03800, ONIVA08G03810, ONIVA08G03840, ONIVA08G03860, ONIVA08G03870, ONIVA08G03920, ONIVA08G03930, ONIVA08G03940, ONIVA08G03980, ONIVA08G04000, ONIVA08G04010, ONIVA08G04020, ONIVA08G04030, ONIVA08G04040, ONIVA08G04050, ONIVA08G04060, ONIVA08G04100, ONIVA08G04120, ONIVA08G04140, ONIVA08G04150, ONIVA08G04160, ONIVA08G04180, ONIVA08G04190, ONIVA08G04200,
ONIVA08G04210, ONIVA08G04220, ONIVA08G04260, ONIVA08G04270, ONIVA08G04310, ONIVA08G04320, ONIVA08G04340, ONIVA08G04370, ONIVA08G04390, ONIVA08G04450, ONIVA08G04480, ONIVA08G04500, ONIVA08G04520, ONIVA08G04560, ONIVA08G04580, ONIVA08G04610, ONIVA08G04620, ONIVA08G04660, ONIVA08G04670, ONIVA08G04730, ONIVA08G04750, ONIVA08G04760, ONIVA08G04780, ONIVA08G04790, ONIVA08G04810
